Organism: Saccharum spontaneum
Source: MapMan bin assignment (PLAZA 5.0)

Ribulose-1,5-bisphosphat carboxylase/oxygenase (RuBisCo) activity (78):
Sspon.06G0014420-1A, Sspon.04G0017470-1A, Sspon.06G0027830-3D, Sspon.01G0031600-1A, Sspon.01G0033710-2P, Sspon.08G0022480-1B, Sspon.01G0033710-3D, Sspon.07G0010360-3D, Sspon.06G0014420-2B, Sspon.04G0017470-2D, Sspon.05G0000680-2D, Sspon.05G0000680-1A, Sspon.01G0016520-1A, Sspon.01G0014920-4D, Sspon.04G0021080-2B, Sspon.02G0004800-2D, Sspon.02G0037970-1B, Sspon.08G0022500-3D, Sspon.02G0037970-2C, Sspon.04G0002180-1P, Sspon.06G0006260-2B, Sspon.04G0021090-1A, Sspon.06G0006260-1P, Sspon.04G0002180-1A, Sspon.06G0007800-2C,
Sspon.01G0030800-2D, Sspon.05G0019600-2B, Sspon.01G0030800-1A, Sspon.05G0029850-2C, Sspon.01G0033710-2B, Sspon.06G0006260-3D, Sspon.07G0010360-2B, Sspon.05G0029850-3D, Sspon.05G0030200-1B, Sspon.05G0019610-1A, Sspon.05G0029850-1B, Sspon.04G0021090-2D, Sspon.04G0002180-2D, Sspon.07G0014170-2B, Sspon.04G0021080-1A, Sspon.02G0013970-1T, Sspon.02G0004800-1P, Sspon.02G0050640-1C, Sspon.02G0014840-1A, Sspon.01G0006560-3C, Sspon.01G0033710-1P, Sspon.02G0004800-1A, Sspon.08G0024130-1P, Sspon.01G0031600-2B, Sspon.08G0024130-2D,
Sspon.02G0019040-1A, Sspon.06G0036110-1D, Sspon.01G0006560-1A, Sspon.01G0014920-2B, Sspon.02G0013970-1A, Sspon.08G0022480-2C, Sspon.02G0014840-1P, Sspon.02G0037970-3D, Sspon.08G0022490-1B, Sspon.06G0027830-2C, Sspon.02G0013970-2C, Sspon.06G0006260-1A, Sspon.02G0019040-2D, Sspon.06G0014420-4D, Sspon.05G0019610-2D, Sspon.07G0014170-3C, Sspon.01G0006560-4D, Sspon.07G0014170-1A, Sspon.01G0033710-1A, Sspon.01G0014920-3C, Sspon.01G0031600-3D, Sspon.01G0014920-1A, Sspon.06G0014420-3C, Sspon.05G0019600-1A, Sspon.06G0027830-1B,
Sspon.05G0019600-3D, Sspon.01G0006560-2B, Sspon.08G0024130-1B

Phosphopentose epimerase (3):
Sspon.06G0012620-2B, Sspon.06G0012620-3C, Sspon.06G0012620-4D

Phosphoribulokinase (4):
Sspon.05G0004110-2C, Sspon.04G0005710-2B, Sspon.05G0004110-3D, Sspon.05G0004110-1A

NADPH-dependent malate dehydrogenase (1):
Sspon.06G0028910-1C

Phosphoglycerate kinase (3):
Sspon.03G0004290-1P, Sspon.03G0004290-2B, Sspon.03G0004290-3C

Glyceraldehyde 3-phosphate dehydrogenase (6):
Sspon.01G0001790-1A, Sspon.01G0001790-1P, Sspon.01G0001790-2B, Sspon.01G0001790-3D, Sspon.05G0032580-1C, Sspon.05G0032580-2D

Triosephosphate isomerase (5):
Sspon.02G0009220-1A, Sspon.02G0009220-2B, Sspon.02G0009220-3C, Sspon.02G0009220-4D, Sspon.02G0037250-1B

Fructose 1,6-bisphosphate aldolase (8):
Sspon.07G0019260-2C, Sspon.05G0018310-2B, Sspon.03G0018970-1A, Sspon.07G0019260-3D, Sspon.05G0018310-3C, Sspon.05G0018310-1A, Sspon.05G0018310-1P, Sspon.07G0019260-1A

Fructose-1,6-bisphosphatase (2):
Sspon.01G0051520-2D, Sspon.01G0051520-1C

Transketolase (8):
Sspon.05G0013470-1A, Sspon.07G0011900-1A, Sspon.07G0011900-1T, Sspon.07G0011900-2B, Sspon.07G0011900-3C, Sspon.07G0011900-4D, Sspon.08G0016220-1A, Sspon.08G0016220-1T

Sedoheptulose-1,7-bisphosphatase (3):
Sspon.03G0029410-1B, Sspon.03G0029410-2D, Sspon.03G0037730-1C

Ribose 5-phosphate isomerase (3):
Sspon.02G0023550-1A, Sspon.02G0023550-3D, Sspon.02G0023550-2B

MapMan bin: Photosynthesis > calvin cycle
Identifier: 1.2
Parent bin: Photosynthesis
Child terms with annotated genes: Photosynthesis > calvin cycle > ribulose-1,5-bisphosphat carboxylase/oxygenase (RuBisCo) activity (78); Photosynthesis > calvin cycle > phosphopentose epimerase (3); Photosynthesis > calvin cycle > phosphoribulokinase (4); Photosynthesis > calvin cycle > NADPH-dependent malate dehydrogenase (1); Photosynthesis > calvin cycle > phosphoglycerate kinase (3); Photosynthesis > calvin cycle > glyceraldehyde 3-phosphate dehydrogenase (6); Photosynthesis > calvin cycle > triosephosphate isomerase (5); Photosynthesis > calvin cycle > fructose 1,6-bisphosphate aldolase (8); Photosynthesis > calvin cycle > fructose-1,6-bisphosphatase (2); Photosynthesis > calvin cycle > transketolase (8); Photosynthesis > calvin cycle > sedoheptulose-1,7-bisphosphatase (3); Photosynthesis > calvin cycle > ribose 5-phosphate isomerase (3)
